Methane metabolism in Leishmania mexicana (strain MHOM/GT/2001/U1103)
Subsystem of Path2Models BMID000000142784, a genome-scale metabolic model of Leishmania mexicana (strain MHOM/GT/2001/U1103). It holds 14 reactions and 29 genes.
The model assigns no subsystems; reactions are grouped by the KEGG pathway of their KEGG reaction, so a group may be only a fragment of its pathway. Arrows are two-way because the pipeline did not curate directions.

1. D-fructose-1,6-bisphosphate D-glyceraldehyde-3-phosphate-lyase (glycerone-phosphate-forming), EC 4.1.2.13
   D-fructofuranose 1,6-bisphosphate(4-) <=> D-glyceraldehyde 3-phosphate + glycerone phosphate  (intracellular)
   Genes: LMXM_36_1260

2. ATP:glycerone phosphotransferase, EC 2.7.1.29
   H(+) + ADP + glycerone phosphate <=> ATP + glycerone  (intracellular)
   Genes: LMXM_10_0420

3. ATP:D-fructose-6-phosphate 1-phosphotransferase, EC 2.7.1.11
   H(+) + D-fructofuranose 1,6-bisphosphate(4-) + ADP <=> ATP + beta-D-fructofuranose 6-phosphate(2-)  (intracellular)
   Genes: LMXM_08_29_2510 or LMXM_04_1160

4. D-Fructose-1,6-bisphosphate 1-phosphohydrolase, EC 3.1.3.11
   H2O + D-fructofuranose 1,6-bisphosphate(4-) <=> beta-D-fructofuranose 6-phosphate(2-) + phosphate  (intracellular)
   Genes: LMXM_04_1160 or LMXM_08_29_2510

5. Acetate:CoA ligase (AMP-forming), EC 6.2.1.1
   diphosphate(3-) + AMP + acetyl-CoA(4-) <=> CoA + acetate + ATP  (intracellular)
   Genes: LMXM_23_0540 or LMXM_23_0710

6. (S)-malate:NAD+ oxidoreductase, EC 1.1.1.299, 1.1.1.37, 1.1.1.38
   H(+) + NADH(2-) + oxaloacetate <=> NAD(+) + (S)-malate  (intracellular)
   Genes: LMXM_19_0710 or LMXM_33_0130 or LMXM_33_0140 or LMXM_33_0150 or LMXM_33_0160

7. 3-Phospho-D-glycerate:NAD+ 2-oxidoreductase, EC 1.1.1.95
   H(+) + NADH(2-) + 3-phospho-hydroxypyruvate <=> 3-phospho-D-glycerate + NAD(+)  (intracellular)
   Genes: LMXM_03_0030

8. 2-Phospho-D-glycerate 2,3-phosphomutase, EC 5.4.2.1, 5.4.2.4
   3-phospho-D-glycerate <=> 2-phospho-D-glycerate  (intracellular)
   Genes: LMXM_08_0060 or LMXM_36_6650

9. 2-phospho-D-glycerate hydro-lyase (phosphoenolpyruvate-forming), EC 4.2.1.11
   H2O + phosphoenolpyruvate <=> 2-phospho-D-glycerate  (intracellular)
   Genes: LMXM_14_1160

10. phosphate:oxaloacetate carboxy-lyase (adding phosphate;phosphoenolpyruvate-forming), EC 4.1.1.31
   H(+) + oxaloacetate + phosphate <=> CO(2) + H2O + phosphoenolpyruvate  (intracellular)
   Genes: LMXM_27_1805

11. pyruvate:ferredoxin 2-oxidoreductase (CoA-acetylating), EC 1.2.7.-, 1.2.7.1
   H(+) + CO(2) + reduced ferredoxin + acetyl-CoA(4-) <=> CoA + oxidized ferredoxin + pyruvate  (intracellular)
   Genes: LMXM_08_29_1830 or LMXM_18_1380 or LMXM_21_0550 or LMXM_25_1710 or LMXM_30_2640 or LMXM_30_2650 or LMXM_31_3310 or LMXM_36_2660

12. ATP:pyruvate,water phosphotransferase, EC 2.7.9.2
   H2O + pyruvate + ATP <=> 2 H(+) + AMP + phosphoenolpyruvate + phosphate  (intracellular)
   Genes: LMXM_34_0030

13. 5,10-Methylenetetrahydrofolate:glycine hydroxymethyltransferase, EC 2.1.2.1
   (6R)-5,10-methylenetetrahydrofolate + H2O + glycine <=> L-serine + (6S)-5,6,7,8-tetrahydrofolate  (intracellular)
   Genes: LMXM_14_1320 or LMXM_28_2370 or LMXM_36_3800 or LMXM_36_3810

14. L-Serine:glyoxylate aminotransferase, EC 2.6.1.45
   L-serine + glyoxylate <=> glycine + 3-hydroxypyruvate  (intracellular)
   Genes: LMXM_14_1320 or LMXM_28_2370